IMP biosynthesis via de novo pathway in Luteimonas wenzhouensis

Class: Purine metabolism. Proteins placed by automatic annotation (unreviewed entries).

Sub-pathway: IMP from 5-formamido-1-(5-phospho-D-ribosyl)imidazole-4-carboxamide
Step 1 of 1: IMP cyclohydrolase (EC 3.5.4.10); phosphoribosylaminoimidazolecarboxamide formyltransferase (EC 2.1.2.3). Genes: purH (FQY79_09505, A0A5C5TZX3)
  IMP + H2O = 5-formamido-1-(5-phospho-D-ribosyl)imidazole-4-carboxamide [RHEA:18445]
  (6R)-10-formyltetrahydrofolate + 5-amino-1-(5-phospho-beta-D-ribosyl)imidazole-4-carboxamide = 5-formamido-1-(5-phospho-D-ribosyl)imidazole-4-carboxamide + (6S)-5,6,7,8-tetrahydrofolate [RHEA:22192]

Sub-pathway: N(1)-(5-phospho-D-ribosyl)glycinamide from 5-phospho-alpha-D-ribose 1-diphosphate
Step 1 of 2: amidophosphoribosyltransferase (EC 2.4.2.14). Genes: purF (FQY79_04720, A0A5C5U5Q9)
  5-phospho-beta-D-ribosylamine + L-glutamate + diphosphate = 5-phospho-alpha-D-ribose 1-diphosphate + L-glutamine + H2O [RHEA:14905]
Step 2 of 2: phosphoribosylamine--glycine ligase (EC 6.3.4.13). Genes: purD (FQY79_09500, A0A5C5TXH2)
  5-phospho-beta-D-ribosylamine + glycine + ATP = N(1)-(5-phospho-beta-D-ribosyl)glycinamide + ADP + phosphate + H(+) [RHEA:17453]

Sub-pathway: N(2)-formyl-N(1)-(5-phospho-D-ribosyl)glycinamide from N(1)-(5-phospho-D-ribosyl)glycinamide (10-formyl THF route)
Step 1 of 1: phosphoribosylglycinamide formyltransferase 1 (EC 2.1.2.2). Genes: purN (FQY79_09655, A0A5C5TXT3)
  N(1)-(5-phospho-beta-D-ribosyl)glycinamide + (6R)-10-formyltetrahydrofolate = N(2)-formyl-N(1)-(5-phospho-beta-D-ribosyl)glycinamide + (6S)-5,6,7,8-tetrahydrofolate + H(+) [RHEA:15053]

Sub-pathway: N(2)-formyl-N(1)-(5-phospho-D-ribosyl)glycinamide from N(1)-(5-phospho-D-ribosyl)glycinamide (formate route)
Step 1 of 1: phosphoribosylglycinamide formyltransferase 2 (EC 6.3.1.21). Genes: purT (FQY79_05345, A0A5C5U4K3)
  N(1)-(5-phospho-beta-D-ribosyl)glycinamide + formate + ATP = N(2)-formyl-N(1)-(5-phospho-beta-D-ribosyl)glycinamide + ADP + phosphate + H(+) [RHEA:24829]

Sub-pathway: 5-amino-1-(5-phospho-D-ribosyl)imidazole from N(2)-formyl-N(1)-(5-phospho-D-ribosyl)glycinamide
Step 1 of 2: phosphoribosylformylglycinamidine synthase (EC 6.3.5.3). Genes: purL (FQY79_03045, A0A5C5U6Q9)
  N(2)-formyl-N(1)-(5-phospho-beta-D-ribosyl)glycinamide + L-glutamine + ATP + H2O = 2-formamido-N(1)-(5-O-phospho-beta-D-ribosyl)acetamidine + L-glutamate + ADP + phosphate + H(+) [RHEA:17129]
Step 2 of 2: phosphoribosylformylglycinamidine cyclo-ligase (EC 6.3.3.1). Genes: purM (FQY79_09660, A0A5C5TZL6)
  2-formamido-N(1)-(5-O-phospho-beta-D-ribosyl)acetamidine + ATP = 5-amino-1-(5-phospho-beta-D-ribosyl)imidazole + ADP + phosphate + H(+) [RHEA:23032]

Sub-pathway: 5-amino-1-(5-phospho-D-ribosyl)imidazole-4-carboxylate from 5-amino-1-(5-phospho-D-ribosyl)imidazole (N5-CAIR route)
Step 1 of 2: 5-(carboxyamino)imidazole ribonucleotide synthase (EC 6.3.4.18). Genes: purK (FQY79_08000, A0A5C5U2Y7)
  5-amino-1-(5-phospho-beta-D-ribosyl)imidazole + hydrogencarbonate + ATP = 5-carboxyamino-1-(5-phospho-D-ribosyl)imidazole + ADP + phosphate + 2 H(+) [RHEA:19317]
Step 2 of 2: 5-(carboxyamino)imidazole ribonucleotide mutase (EC 5.4.99.18). Genes: purE (FQY79_07995, A0A5C5U1V6)
  5-carboxyamino-1-(5-phospho-D-ribosyl)imidazole + H(+) = 5-amino-1-(5-phospho-D-ribosyl)imidazole-4-carboxylate [RHEA:13193]

Sub-pathway: 5-amino-1-(5-phospho-D-ribosyl)imidazole-4-carboxamide from 5-amino-1-(5-phospho-D-ribosyl)imidazole-4-carboxylate
Step 1 of 2: phosphoribosylaminoimidazolesuccinocarboxamide synthase (EC 6.3.2.6). Genes: purC (FQY79_14730, A0A5C5TUL6)
  5-amino-1-(5-phospho-D-ribosyl)imidazole-4-carboxylate + L-aspartate + ATP = (2S)-2-[5-amino-1-(5-phospho-beta-D-ribosyl)imidazole-4-carboxamido]succinate + ADP + phosphate + 2 H(+) [RHEA:22628]
Step 2 of 2: adenylosuccinate lyase (EC 4.3.2.2). Genes: purB (FQY79_00940, A0A5C5U5Y1)
  (2S)-2-[5-amino-1-(5-phospho-beta-D-ribosyl)imidazole-4-carboxamido]succinate = 5-amino-1-(5-phospho-beta-D-ribosyl)imidazole-4-carboxamide + fumarate [RHEA:23920]
  N(6)-(1,2-dicarboxyethyl)-AMP = fumarate + AMP [RHEA:16853]

Sub-pathway: formate from 10-formyl-5,6,7,8-tetrahydrofolate
Step 1 of 1: formyltetrahydrofolate deformylase (EC 3.5.1.10). Genes: purU (FQY79_10625, A0A5C5TYB9)
  (6R)-10-formyltetrahydrofolate + H2O = (6S)-5,6,7,8-tetrahydrofolate + formate + H(+) [RHEA:19833]
